Organism: Panurus biarmicus. Proteins placed by automatic annotation (unreviewed entries).

Sub-pathway: glutathione from L-cysteine and L-glutamate
Step 1 of 2: glutamate--cysteine ligase (EC 6.3.2.2). Genes: Gclc (PANBIA_R01545, A0A7K6M5M7)
  L-cysteine + L-glutamate + ATP = gamma-L-glutamyl-L-cysteine + ADP + phosphate + H(+) [RHEA:13285]
Step 2 of 2: glutathione synthase (EC 6.3.2.3). Genes: Gss (PANBIA_R12926, A0A7K6M6G1)
  gamma-L-glutamyl-L-cysteine + glycine + ATP = glutathione + ADP + phosphate + H(+) [RHEA:13557]
  gamma-L-glutamyl-(2S)-2-aminobutanoate + glycine + ATP = ophthalmate + ADP + phosphate + H(+) [RHEA:72075]

Not placed at a step:
Other members. Genes: Gclm (PANBIA_R04907, A0A7K6MCQ8)

Pathway: glutathione biosynthesis (sulfur metabolism) in Panurus biarmicus.
